Organism: Cardamine hirsuta
Source: MapMan bin assignment (PLAZA 5.0)

Genes assigned to this bin (1):
- CARHR210630

MapMan bin: External stimuli response > gravity > sensing and signalling > ubiquitin protein ligase (SGR9)
Identifier: 26.3.1.1
Parent bin: External stimuli response > gravity > sensing and signalling
